Organism: Kibdelosporangium aridum. Proteins placed by automatic annotation (unreviewed entries).

Member: phosphogluconate dehydratase (EC 4.2.1.12). Genes: edd (SAMN05661093_07971, A0A1W2FN78)
  6-phospho-D-gluconate = 2-dehydro-3-deoxy-6-phospho-D-gluconate + H2O [RHEA:17277]

Pathway: Entner-Doudoroff pathway (carbohydrate metabolism) in Kibdelosporangium aridum.
